Organism: Solanum tuberosum
Source: MapMan bin assignment (PLAZA 5.0)

Helicase activities (11):
- LOC102584823 (DEAD-box ATP-dependent RNA helicase 21-like)
- LOC102587835 (DEAD-box ATP-dependent RNA helicase 56)
- LOC102588025 (DEAD-box ATP-dependent RNA helicase 21)
- LOC102589835 (DEAD-box ATP-dependent RNA helicase 56)
- LOC102592348 (U5 small nuclear ribonucleoprotein 200 kDa helicase-like)
- LOC102596865 (pre-mRNA-splicing factor ATP-dependent RNA helicase PRP16)
- LOC102599135 (putative pre-mRNA-splicing factor ATP-dependent RNA helicase DHX16)
- LOC102600584 (DEAD-box ATP-dependent RNA helicase 42)
- PGSC0003DMG400002239
- PGSC0003DMG400015422
- PGSC0003DMG402026992

Intron-Lariat (ILS) complex (3):
LOC102601512 LOC102594667 LOC102583033

MapMan bin: RNA processing > pre-mRNA splicing > spliceosome assembly and disassembly
Identifier: 16.2.7
Parent bin: RNA processing > pre-mRNA splicing
Child terms with annotated genes: RNA processing > pre-mRNA splicing > spliceosome assembly and disassembly > RNA helicase activities (11); RNA processing > pre-mRNA splicing > spliceosome assembly and disassembly > Intron-Lariat Spliceosome (ILS) complex (3)
